L-proline biosynthesis in Segniliparus rotundus DSM 44985

Class: Amino-acid biosynthesis. Proteins placed by automatic annotation (unreviewed entries).

Sub-pathway: L-glutamate 5-semialdehyde from L-glutamate
Step 1 of 2: glutamate 5-kinase (EC 2.7.2.11). Genes: proB (Srot_1751, D6Z8D1)
  L-glutamate + ATP = L-glutamyl 5-phosphate + ADP [RHEA:14877]
Step 2 of 2: glutamate-5-semialdehyde dehydrogenase (EC 1.2.1.41). Genes: proA (Srot_1000, D6ZEU9)
  L-glutamate 5-semialdehyde + phosphate + NADP(+) = L-glutamyl 5-phosphate + NADPH + H(+) [RHEA:19541]

Sub-pathway: L-proline from L-glutamate 5-semialdehyde
Step 1 of 1: pyrroline-5-carboxylate reductase (EC 1.5.1.2). Genes: proC (Srot_1638, D6Z819)
  L-proline + NADP(+) = (S)-1-pyrroline-5-carboxylate + NADPH + 2 H(+) [RHEA:14109]
  L-proline + NAD(+) = (S)-1-pyrroline-5-carboxylate + NADH + 2 H(+) [RHEA:14105]
